Progesterone-mediated oocyte maturation - Mirounga leonina (Southern elephant seal)
KEGG pathway mlx04914
Organism: Mirounga leonina (Southern elephant seal) (Eukaryotes > Animals > Mammals > Carnivora)
Genes are placed on KEGG's reference pathway by orthology. The organism may not use every step.
Class: Organismal Systems > Endocrine system

Xenopus oocytes are naturally arrested at G2 of meiosis I. Exposure to either insulin/IGF-1 or the steroid hormone progesterone breaks this arrest and induces resumption of the two meiotic division cycles and maturation of the oocyte into a mature, fertilizable egg. This process is termed oocyte maturation. The transition is accompanied by an increase in maturation promoting factor (MPF or Cdc2/cyclin B) which precedes germinal vesicle breakdown (GVBD). Most reports point towards the Mos-MEK1-ERK2 pathway [where ERK is an extracellular signal-related protein kinase, MEK is a MAPK/ERK kinase and Mos is a p42(MAPK) activator] and the polo-like kinase/CDC25 pathway as responsible for the activation of MPF in meiosis, most likely triggered by a decrease in cAMP.

Interactions and regulation (reference wiring, genes placed by orthology)
- Key: -> activation, -| inhibition, => induced expression, =| repressed expression, --- binding, -+- dissociation, ..> indirect effect, -/- lost interaction, ... state change.
- SPDYA/SPDYC/117999231 [SPDY] -> 118025943 [CDK1]/118019514 [CDK1]/118019992 [CDK1]; CDK2
- Progesterone -> PGR
- PGR -> PIK3CB group (PIK3CB, PIK3CD, PIK3CA, PIK3R1, PIK3R3, PIK3R2); MAPK8 group (MAPK8, MAPK9, MAPK13, MAPK14, MAPK11, MAPK12, 118010368 [JNK])
- GNAI3/GNAI2/GNAI1 -| ADCY1 group (ADCY1, ADCY2, ADCY3, ADCY4, ADCY5, ADCY6, ADCY7, ADCY8, ADCY9)
- ADCY1 group is linked to PRKACA/PRKACB via 3',5'-Cyclic AMP
- AURKA -> CPEB1 group (CPEB1, CPEB3, CPEB4, CPEB2) (phosphorylation)
- HSP90AB1/HSP90AA1/118014942 [HSP90A] -> MOS
- MOS -> MAP2K1 (phosphorylation)
- MAP2K1 -> MAPK3/MAPK1 (phosphorylation)
- MAPK3/MAPK1 -> RPS6KA6 group (RPS6KA6, RPS6KA1, RPS6KA3, 118001843 [RPS6KA], 118001950 [RPS6KA]) (phosphorylation)
- RPS6KA6 group -> BUB1 (phosphorylation)
- RPS6KA6 group -| PKMYT1 (phosphorylation)
- PKMYT1 -| 118025943 [CDK1]/118019514 [CDK1]/118019992 [CDK1] (phosphorylation)
- BUB1 ..> MAD1L1 group (MAD1L1, MAD2L2, 118000543 [MAD2], 118019231 [MAD2], 118019243 [MAD2], 118013863 [MAD2], 118014011 [MAD2])
- MAD1L1 group -| FZR1
- FZR1 ..> ANAPC1 group (ANAPC1, ANAPC2, CDC27, ANAPC4, ANAPC5, CDC16, ANAPC7, CDC23, ANAPC10, ANAPC11, CDC26, ANAPC13, ANAPC15, ANAPC16, 118017798 [APC12], 117999502 [APC13])
- PLK1 -> CDC25B group (CDC25B, CDC25C, CDC25A, 118010280 [CDC25B]) (phosphorylation)
- CDC25B group -> 118025943 [CDK1]/118019514 [CDK1]/118019992 [CDK1] (dephosphorylation)
- INS -> IGF1R
- IGF1R ..> PIK3CB group; KRAS
- PIK3CB group is linked to AKT2/AKT1/AKT3 via Phosphatidylinositol-3,4,5-trisphosphate/1-Phosphatidyl-1D-myo-inositol 3,4-bisphosphate
- AKT2/AKT1/AKT3 -> PDE3B (phosphorylation)
- KRAS -> BRAF/RAF1/ARAF
- IGF1 -> IGF1R
- CCNB1/118002147 [CCNB1] --- 118025943 [CDK1]/118019514 [CDK1]/118019992 [CDK1]

Genes
- PGR (118013416): progesterone receptor [K08556]
- PIK3R1 (118016863): phosphatidylinositol 3-kinase regulatory subunit alpha isoform X1 [K02649]
- PIK3R3 (118019468): phosphatidylinositol 3-kinase regulatory subunit gamma [K02649]
- PIK3R2 (118006042): phosphatidylinositol 3-kinase regulatory subunit beta [K02649]
- PIK3CB (118004424): phosphatidylinositol 4,5-bisphosphate 3-kinase catalytic subunit beta isoform [K00922; EC 2.7.1.153]
- PIK3CD (118020028): phosphatidylinositol 4,5-bisphosphate 3-kinase catalytic subunit delta isoform isoform X1 [K00922; EC 2.7.1.153]
- PIK3CA (118006556): phosphatidylinositol 4,5-bisphosphate 3-kinase catalytic subunit alpha isoform [K00922; EC 2.7.1.153]
- MAPK8 (118022776): mitogen-activated protein kinase 8 isoform X1 [K04440; EC 2.7.11.24]
- 118010368: mitogen-activated protein kinase 10 isoform X1 [K04440; EC 2.7.11.24]
- MAPK9 (118026506): mitogen-activated protein kinase 9 isoform X1 [K04440; EC 2.7.11.24]
- MAPK13 (118001095): mitogen-activated protein kinase 13 [K04441; EC 2.7.11.24]
- MAPK14 (118001265): mitogen-activated protein kinase 14 isoform X1 [K04441; EC 2.7.11.24]
- MAPK11 (117997742): mitogen-activated protein kinase 11 isoform X1 [K04441; EC 2.7.11.24]
- MAPK12 (117997743): mitogen-activated protein kinase 12 [K04441; EC 2.7.11.24]
- GNAI3 (118019030): guanine nucleotide-binding protein G(i) subunit alpha [K04630]
- GNAI2 (118005775): guanine nucleotide-binding protein G(i) subunit alpha-2 [K04630]
- GNAI1 (118020679): guanine nucleotide-binding protein G(i) subunit alpha-1 [K04630]
- ADCY1 (118024512): adenylate cyclase type 1 [K08041; EC 4.6.1.1]
- ADCY2 (118006264): adenylate cyclase type 2 [K08042; EC 4.6.1.1]
- ADCY3 (118007652): adenylate cyclase type 3 isoform X1 [K08043; EC 4.6.1.1]
- ADCY4 (118003693): adenylate cyclase type 4 isoform X1 [K08044; EC 4.6.1.1]
- ADCY5 (118007016): adenylate cyclase type 5 [K08045; EC 4.6.1.1]
- ADCY6 (118008901): adenylate cyclase type 6 isoform X1 [K08046; EC 4.6.1.1]
- ADCY7 (118023800): adenylate cyclase type 7 isoform X1 [K08047; EC 4.6.1.1]
- ADCY8 (118015219): adenylate cyclase type 8 [K08048; EC 4.6.1.1]
- ADCY9 (118021775): adenylate cyclase type 9 isoform X1 [K08049; EC 4.6.1.1]
- PRKACA (118005070): cAMP-dependent protein kinase catalytic subunit alpha [K04345; EC 2.7.11.11]
- PRKACB (118019227): cAMP-dependent protein kinase catalytic subunit beta isoform X1 [K04345; EC 2.7.11.11]
- AURKA (118023985): aurora kinase A [K11481; EC 2.7.11.1]
- CPEB1 (118023095): cytoplasmic polyadenylation element-binding protein 1 isoform X1 [K02602]
- CPEB3 (118023712): cytoplasmic polyadenylation element-binding protein 3 isoform X1 [K02602]
- CPEB4 (118016905): cytoplasmic polyadenylation element-binding protein 4 isoform X1 [K02602]
- CPEB2 (118010699): cytoplasmic polyadenylation element-binding protein 2 isoform X1 [K02602]
- SPDYA (118007724): speedy protein A [K08694]
- SPDYC (118015637): speedy protein C [K08694]
- 117999231: speedy protein E4-like [K08694]
- CDK2 (118008734): cyclin-dependent kinase 2 isoform X1 [K02206; EC 2.7.11.22]
- 118025943: LOW QUALITY PROTEIN: cyclin-dependent kinase 1-like [K02087; EC 2.7.11.22, 2.7.11.23]
- 118019514: cyclin-dependent kinase 1 [K02087; EC 2.7.11.22, 2.7.11.23]
- 118019992: cyclin-dependent kinase 1 [K02087; EC 2.7.11.22, 2.7.11.23]
- CCNA2 (118022359): cyclin-A2 isoform X1 [K06627]
- CCNA1 (118009187): cyclin-A1 [K06627]
- 118026164: cyclin-A2 isoform X1 [K06627]
- 118026166: cyclin-A2 isoform X1 [K06627]
- 118026996: LOW QUALITY PROTEIN: cyclin-A1-like [K06627]
- MOS (118014837): proto-oncogene serine/threonine-protein kinase mos [K04367; EC 2.7.11.1]
- 118014942: LOW QUALITY PROTEIN: heat shock protein HSP 90-beta-like [K04079]
- HSP90AB1 (118001625): heat shock protein HSP 90-beta [K04079]
- HSP90AA1 (118002022): heat shock protein HSP 90-alpha [K04079]
- MAP2K1 (118003336): dual specificity mitogen-activated protein kinase kinase 1 isoform X1 [K04368; EC 2.7.12.2]
- MAPK3 (117999637): mitogen-activated protein kinase 3 isoform X1 [K04371; EC 2.7.11.24]
- MAPK1 (117999826): mitogen-activated protein kinase 1 isoform X1 [K04371; EC 2.7.11.24]
- 118001843: ribosomal protein S6 kinase alpha-2-like isoform X1 [K04373; EC 2.7.11.1]
- 118001950: ribosomal protein S6 kinase alpha-2 isoform X1 [K04373; EC 2.7.11.1]
- RPS6KA6 (118026062): ribosomal protein S6 kinase alpha-6 [K04373; EC 2.7.11.1]
- RPS6KA1 (118019834): ribosomal protein S6 kinase alpha-1 isoform X1 [K04373; EC 2.7.11.1]
- RPS6KA3 (118007563): ribosomal protein S6 kinase alpha-3 isoform X1 [K04373; EC 2.7.11.1]
- PKMYT1 (118021743): membrane-associated tyrosine- and threonine-specific cdc2-inhibitory kinase isoform X1 [K06633; EC 2.7.11.1]
- 118002147: LOW QUALITY PROTEIN: G2/mitotic-specific cyclin-B1-like [K05868]
- CCNB1 (118016867): G2/mitotic-specific cyclin-B1 [K05868]
- CCNB2 (118003405): G2/mitotic-specific cyclin-B2 isoform X1 [K21770]
- CCNB3 (118010424): G2/mitotic-specific cyclin-B3 isoform X1 [K21771]
- STK10 (118016665): serine/threonine-protein kinase 10 isoform X1 [K08837; EC 2.7.11.1]
- PLK1 (117999124): serine/threonine-protein kinase PLK1 [K06631; EC 2.7.11.21]
- CDC25A (118005263): M-phase inducer phosphatase 1 isoform X1 [K06645; EC 3.1.3.48]
- 118010280: LOW QUALITY PROTEIN: M-phase inducer phosphatase 2-like [K05866; EC 3.1.3.48]
- CDC25B (118011286): M-phase inducer phosphatase 2 isoform X1 [K05866; EC 3.1.3.48]
- CDC25C (118016681): M-phase inducer phosphatase 3 [K05867; EC 3.1.3.48]
- INS (118015656): insulin [K04526]
- IGF1 (117998812): insulin-like growth factor I isoform X1 [K05459]
- IGF1R (118023006): insulin-like growth factor 1 receptor isoform X1 [K05087; EC 2.7.10.1]
- AKT2 (118022658): RAC-beta serine/threonine-protein kinase isoform X1 [K04456; EC 2.7.11.1]
- AKT1 (118002024): RAC-alpha serine/threonine-protein kinase [K04456; EC 2.7.11.1]
- AKT3 (118014553): RAC-gamma serine/threonine-protein kinase isoform X1 [K04456; EC 2.7.11.1]
- PDE3B (118004181): cGMP-inhibited 3',5'-cyclic phosphodiesterase B isoform X1 [K13296; EC 3.1.4.17]
- KRAS (118025572): GTPase KRas isoform X1 [K07827]
- ARAF (118009801): serine/threonine-protein kinase A-Raf [K08845; EC 2.7.11.1]
- BRAF (118021159): serine/threonine-protein kinase B-raf isoform X1 [K04365; EC 2.7.11.1]
- RAF1 (118005431): RAF proto-oncogene serine/threonine-protein kinase isoform X1 [K04366; EC 2.7.11.1]
- BUB1 (118007842): mitotic checkpoint serine/threonine-protein kinase BUB1 [K02178; EC 2.7.11.1]
- MAD1L1 (117999286): mitotic spindle assembly checkpoint protein MAD1 isoform X1 [K06679]
- 118000543: mitotic spindle assembly checkpoint protein MAD2A-like isoform X1 [K02537]
- 118019231: mitotic spindle assembly checkpoint protein MAD2A isoform X1 [K02537]
- 118019243: mitotic spindle assembly checkpoint protein MAD2A isoform X1 [K02537]
- 118013863: mitotic spindle assembly checkpoint protein MAD2A-like [K02537]
- 118014011: mitotic spindle assembly checkpoint protein MAD2A-like [K02537]
- MAD2L2 (118020004): mitotic spindle assembly checkpoint protein MAD2B isoform X1 [K13728]
- FZR1 (118005527): fizzy-related protein homolog isoform X1 [K03364]
- ANAPC1 (118007847): anaphase-promoting complex subunit 1 isoform X1 [K03348]
- ANAPC2 (118017491): anaphase-promoting complex subunit 2 isoform X1 [K03349]
- CDC27 (118027181): cell division cycle protein 27 homolog isoform X1 [K03350]
- ANAPC4 (118010649): anaphase-promoting complex subunit 4 [K03351]
- ANAPC5 (118018444): anaphase-promoting complex subunit 5 isoform X1 [K03352]
- CDC16 (118009208): cell division cycle protein 16 homolog isoform X1 [K03353]
- ANAPC7 (118018452): anaphase-promoting complex subunit 7 [K03354]
- CDC23 (118016679): cell division cycle protein 23 homolog [K03355]
- ANAPC10 (118022281): anaphase-promoting complex subunit 10 isoform X1 [K03357]
- ANAPC11 (118024162): anaphase-promoting complex subunit 11 [K03358]
- CDC26 (118017792): anaphase-promoting complex subunit CDC26 [K03359]
- 118017798: anaphase-promoting complex subunit CDC26-like [K03359]
- ANAPC13 (118003983): anaphase-promoting complex subunit 13 [K12456]
- 117999502: LOW QUALITY PROTEIN: anaphase-promoting complex subunit 13-like [K12456]
- ANAPC15 (118003900): anaphase-promoting complex subunit 15 isoform X1 [K25228]
- ANAPC16 (118021187): anaphase-promoting complex subunit 16 [K25229]
- KIF22 (117999614): kinesin-like protein KIF22 [K10403]

Compounds on the reference map, across all species
Progesterone; 3',5'-Cyclic AMP; Phosphatidylinositol-3,4,5-trisphosphate; 1-Phosphatidyl-1D-myo-inositol 3,4-bisphosphate

Related pathways
- MAPK signaling pathway; Cell cycle
